N(7)-methylguanine-tRNA biosynthesis in Leptospira andrefontaineae

Class: tRNA modification. Proteins placed by automatic annotation (unreviewed entries).

Member: tRNA (guanine(46)-N(7))-methyltransferase (EC 2.1.1.33). Genes: trmB (EHO65_15870, A0A4R9H0Z3)
  guanosine(46) in tRNA + S-adenosyl-L-methionine = N(7)-methylguanosine(46) in tRNA + S-adenosyl-L-homocysteine [RHEA:42708]
